Organism: Theileria orientalis strain Shintoku. Proteins placed by automatic annotation (unreviewed entries).

Sub-pathway: L-tryptophan from chorismate
Step 4 of 5: indole-3-glycerol-phosphate synthase (EC 4.1.1.48). Genes: TOT_020000246 (J4DP27)
  1-(2-carboxyphenylamino)-1-deoxy-D-ribulose 5-phosphate + H(+) = (1S,2R)-1-C-(indol-3-yl)glycerol 3-phosphate + CO2 + H2O [RHEA:23476]

Pathway: L-tryptophan biosynthesis (amino-acid biosynthesis) in Theileria orientalis strain Shintoku.
